Signalling family: NTS signalling
Organism: Danio rerio
Source: CellChatDB

Ligand -> receptor pairs (+ joins subunits):
- nts -> ntsr1 (secreted signaling; KEGG: mmu04080)

Ligand-side genes: nts
Receptor genes: ntsr1